Organism: Chania multitudinisentens RB-25, genome GCF_000520015.2 (Gammaproteobacteria); 9 of 13 orthologous groups of one pathway present.

- PanB, Ketopantoate hydroxymethyltransferase (COG0413; EC 2.1.2.11): Z042_RS08770 (WP_024909939.1, 264 aa)
  (6R)-5,10-methylene-5,6,7,8-tetrahydrofolate + 3-methyl-2-oxobutanoate + H2O = 2-dehydropantoate + (6S)-5,6,7,8-tetrahydrofolate
- PanE, Ketopantoate reductase (COG1893; EC 1.1.1.169): Z042_RS21805 (WP_024913869.1, 303 aa)
  (R)-pantoate + NADP(+) = 2-dehydropantoate + NADPH + H(+)
- PanD, Aspartate 1-decarboxylase (COG0853; EC 4.1.1.11): Z042_RS08760 (WP_024909937.1, 126 aa)
  L-aspartate + H(+) = beta-alanine + CO2
- GadA, Aspartate 1-decarboxylase (COG0076; EC 4.1.1.11): Z042_RS02265 (WP_024912750.1, 466 aa), Z042_RS18605 (WP_024911968.1, 480 aa)
  L-aspartate + H(+) = beta-alanine + CO2
- PanC, Pantothenate synthetase (pantoate--beta-alanine ligase, AMP-forming) (COG0414; EC 6.3.2.1): Z042_RS08765 (WP_024909938.1, 284 aa)
  (R)-pantoate + beta-alanine + ATP = (R)-pantothenate + AMP + diphosphate + H(+)
- CoaA, Pantothenate kinase (COG1072; EC 2.7.1.33): Z042_RS02575 (WP_024914503.1, 316 aa)
  (R)-pantothenate + ATP = (R)-4'-phosphopantothenate + ADP + H(+)
- CoaBC, Phosphopantothenoylcysteine synthetase (COG0452; EC 4.1.1.36;EC 6.3.2.5): Z042_RS04465 (WP_037406992.1, 405 aa)
  N-[(R)-4-phosphopantothenoyl]-L-cysteine + H(+) = (R)-4'-phosphopantetheine + CO2; (R)-4'-phosphopantothenate + L-cysteine + CTP = N-[(R)-4-phosphopantothenoyl]-L-cysteine + CMP + diphosphate + H(+)
- CoaD, Phosphopantetheine adenylyltransferase (COG0669; EC 2.7.7.3): Z042_RS04490 (WP_024913504.1, 161 aa)
  (R)-4'-phosphopantetheine + ATP + H(+) = 3'-dephospho-CoA + diphosphate
- CoaE, Dephospho-CoA kinase (COG0237; EC 2.7.1.24): Z042_RS22975 (WP_037405599.1, 201 aa)
  3'-dephospho-CoA + ATP = ADP + CoA + H(+)
Not found in this genome: aPPS (COG1701), PanK (COG5146), PoK (COG1829), CAB4 (COG1019)

Pathway or system: Pantothenate/CoA biosynthesis.
